A KEGG organism pathway
Organism: Leptothrix cholodnii (Prokaryotes > Bacteria > Betaproteobacteria > Leptothrix)
The steps and any description are KEGG's general ones. This genome's genes are matched to them by orthology.

## Reactions
- di-trans,poly-cis-Undecaprenyl diphosphate => di-trans,poly-cis-Undecaprenyl phosphate. di-trans,poly-cis-Undecaprenyl diphosphate + H2O <=> di-trans,poly-cis-Undecaprenyl phosphate + Orthophosphate (R05627, EC 3.6.1.27). Catalysed by undecaprenyl-diphosphatase: Lcho_1912.
- N-Acetyl-alpha-D-glucosaminyl-diphospho-ditrans,octacis-undecaprenol + UDP-N-acetyl-D-mannosamine => N-Acetyl-beta-D-mannosaminyl-(1->4)-N-acetyl-alpha-D-glucosaminyl-diphospho-ditrans,octacis-undecaprenol. UDP-N-acetyl-D-mannosamine + N-Acetyl-alpha-D-glucosaminyl-diphospho-ditrans,octacis-undecaprenol <=> N-Acetyl-beta-D-mannosaminyl-(1->4)-N-acetyl-alpha-D-glucosaminyl-diphospho-ditrans,octacis-undecaprenol + UDP (R06129, EC 2.4.1.187). Catalysed by N-acetylglucosaminyldiphosphoundecaprenol N-acetyl-beta-D-mannosaminyltransferase: Lcho_0634.

The pathway described above: Teichoic acid biosynthesis - Leptothrix cholodnii
KEGG pathway lch00552
Class: Metabolism > Glycan biosynthesis and metabolism

Teichoic acids (TAs) are a class of cell surface glycopolymers found in the cell wall of Gram-positive bacteria. They are anionic polymers consisting of glycerol phosphate (GroP) or ribitol phosphate (RboP) repeat units linked by phosphodiester bonds. There are two types of teichoic acids: wall teichoic acid (WTA), which is attached to peptidoglycan by a disaccharide linkage unit, and lipoteichoic acid (LTA), which is attached to the plasma membrane by the Glc-DAG anchor. The repat units of both WTA and LTA may further be modified by glycosyl residues and/or D-alanine esters, generating structural variations.
